Organism: Macaca mulatta

Ligands in cell-cell communication lists:
- EDA: listed by ConnectomeDB2025; inferred from the human pair; PMID 11039935, 11309369

Receptor: EDAR